Organism: Thermosulfurimonas dismutans. Proteins placed by automatic annotation (unreviewed entries).

Sub-pathway: D-glyceraldehyde 3-phosphate and acetaldehyde from 2-deoxy-alpha-D-ribose 1-phosphate
Step 2 of 2: deoxyribose-phosphate aldolase (EC 4.1.2.4). Genes: rnhA (TDIS_1416, A0A179D368)
  2-deoxy-D-ribose 5-phosphate = D-glyceraldehyde 3-phosphate + acetaldehyde [RHEA:12821]

Pathway: 2-deoxy-D-ribose 1-phosphate degradation (carbohydrate degradation) in Thermosulfurimonas dismutans.
